Siroheme biosynthesis in Listeria cornellensis FSL F6-0969

Class: Porphyrin-containing compound metabolism. Proteins placed by automatic annotation (unreviewed entries).

Sub-pathway: sirohydrochlorin from precorrin-2
Step 1 of 1: precorrin-2 dehydrogenase (EC 1.3.1.76). Genes: PCORN_05621 (W7C2N5)
  precorrin-2 + NAD(+) = sirohydrochlorin + NADH + 2 H(+) [RHEA:15613]
